MapMan bin: RNA processing > RNA surveillance > exosome complex > associated co-factor activities > SUPERKILLER (SKI) regulation complex > component SKI3
Species: Utricularia gibba
Database: MapMan bin assignment (PLAZA 5.0)
Identifier: 16.4.1.2.6.2
Parent bin: RNA processing > RNA surveillance > exosome complex > associated co-factor activities > SUPERKILLER (SKI) regulation complex

Genes assigned to this bin (1):
- unitig_899.g15248
